One subsystem of EMBL GEMs Thiobacillus denitrificans RG, a genome-scale metabolic model of Thiobacillus denitrificans RG: 6 reactions and 6 genes.
The model file names no subsystems; reactions are grouped by the subsystem or pathway that their identifiers have in BiGG, VMH, KEGG or MetaCyc, so a group may be only a fragment of its pathway.

reaction | equation | compartment | EC | gene rule | PMID
Acetate kinase | Acetate + ATP <=> Acetyl phosphate + ADP | cytosol | 2.7.2.15 | WP_059758363.1 or WP_059758730.1 | -
Acetyl-CoA synthetase | Acetate + ATP + CoA => Acetyl-CoA + AMP + Diphosphate | cytosol | 6.2.1.1 | WP_059752518.1 | -
Alcohol dehydrogenase (ethanol) | Ethanol + NAD+ <=> Acetaldehyde + H+ + NADH | cytosol | 1.1.1.71 | WP_059758542.1 | -
D-Lactaldehyde NAD+ oxidoreductase (glutathione-formylating) | Reduced glutathione + D-Lactaldehyde + NAD+ <=> H+ + (R)-S-Lactoylglutathione + NADH | cytosol | - | WP_059758542.1 | -
D-lactate dehydrogenase | D-Lactate + NAD+ <=> H+ + NADH + Pyruvate | cytosol | 1.1.1.28 | WP_082708325.1 | -
Oxaloacetate decarboxylase | H+ + Oxaloacetate => CO2 + Pyruvate | cytosol | 4.1.1.3 | WP_059751860.1 | -

Subsystem: Pyruvate metabolism